Glycogen biosynthesis in Propithecus coquereli

Class: Glycan biosynthesis. Proteins placed by automatic annotation (unreviewed entries).

Member: glycogen(starch) synthase (EC 2.4.1.11). Genes: ENSPCOG00000026554.1 (A0A2K6GP41), ENSPCOG00000027132.1 (A0A2K6GRQ4)
  [(1->4)-alpha-D-glucosyl](n) + UDP-alpha-D-glucose = [(1->4)-alpha-D-glucosyl](n+1) + UDP + H(+) [RHEA:18549]
Member: UTP--glucose-1-phosphate uridylyltransferase (EC 2.7.7.9). Genes: ENSPCOG00000021592.1 (A0A2K6FZA6)
  alpha-D-glucose 1-phosphate + UTP + H(+) = UDP-alpha-D-glucose + diphosphate [RHEA:19889]
